Organism: Zavarzinia aquatilis. Proteins placed by automatic annotation (unreviewed entries).

Member: phenylacetate--CoA ligase (EC 6.2.1.30). Genes: paaF (DKG74_21040, A0A317DT37)
  2-phenylacetate + ATP + CoA = phenylacetyl-CoA + AMP + diphosphate [RHEA:20956]

Pathway: phenylacetate degradation (aromatic compound metabolism) in Zavarzinia aquatilis.
